Regulon: F511_26520 targets
Species: Dorcoceras hygrometricum
Database: PlantRegMap
Method: promoter scan with the factor's binding motif, no further support

Genes with the motif in their promoter (431):
F511_34808, F511_08787, F511_29761, F511_42507, F511_05449, F511_15691, F511_01938, F511_37917, F511_37873, F511_46620, F511_22970, F511_05152, F511_08573, F511_04299, F511_32757, F511_08117, F511_11984, F511_45513, F511_33236, F511_23912, F511_34865, F511_44939, F511_04338, F511_41651, F511_01271,
F511_15046, F511_04557, F511_37715, F511_36619, F511_02363, F511_45331, F511_09516, F511_42139, F511_40329, F511_35629, F511_35709, F511_26265, F511_01827, F511_12649, F511_30377, F511_07827, F511_16541, F511_27182, F511_28813, F511_34576, F511_09391, F511_08042, F511_18447, F511_31628, F511_33497,
F511_01409, F511_30789, F511_30576, F511_27401, F511_29842, F511_26932, F511_03912, F511_37520, F511_02423, F511_40977, F511_24109, F511_06104, F511_28831, F511_39362, F511_16209, F511_08048, F511_20903, F511_34625, F511_15036, F511_39906, F511_38502, F511_42340, F511_21776, F511_28795, F511_42861,
F511_04290, F511_23246, F511_03231, F511_41786, F511_36935, F511_08090, F511_08823, F511_07764, F511_09910, F511_44977, F511_02396, F511_43024, F511_32506, F511_39289, F511_36077, F511_25987, F511_08025, F511_00402, F511_08491, F511_35430, F511_01190, F511_02346, F511_21522, F511_38356, F511_23393,
F511_07856, F511_33307, F511_01952, F511_05776, F511_47272, F511_06926, F511_32133, F511_04330, F511_20510, F511_08040, F511_17201, F511_18691, F511_30088, F511_17365, F511_39417, F511_30413, F511_17131, F511_36436, F511_42328, F511_04300, F511_04943, F511_03589, F511_08533, F511_46782, F511_41097,
F511_31745, F511_02163, F511_08807, F511_25210, F511_26508, F511_25209, F511_22755, F511_23561, F511_02425, F511_17786, F511_34828, F511_40567, F511_26331, F511_00389, F511_11027, F511_09390, F511_28960, F511_47744, F511_22928, F511_36155, F511_25539, F511_27562, F511_29816, F511_41291, F511_08822,
F511_14778, F511_44386, F511_33957, F511_23018, F511_15578, F511_28082, F511_23596, F511_06522, F511_09392, F511_19690, F511_18396, F511_24792, F511_26140, F511_03376, F511_09383, F511_18101, F511_41947, F511_38583, F511_35526, F511_13728, F511_14347, F511_37706, F511_04298, F511_26525, F511_09632,
F511_15877, F511_17646, F511_12284, F511_18182, F511_17196, F511_35070, F511_33174, F511_43733, F511_30452, F511_33940, F511_14709, F511_37537, F511_04329, F511_02345, F511_08522, F511_42123, F511_30406, F511_10203, F511_08086, F511_09284, F511_12412, F511_13294, F511_24018, F511_08558, F511_16204,
F511_06673, F511_28658, F511_34786, F511_36005, F511_42054, F511_24182, F511_25112, F511_08409, F511_01174, F511_09365, F511_23829, F511_08255, F511_03947, F511_04141, F511_32962, F511_30818, F511_38261, F511_34934, F511_27659, F511_24816, F511_08619, F511_08108, F511_16352, F511_32519, F511_37363,
F511_19090, F511_46964, F511_15736, F511_29235, F511_07603, F511_34739, F511_46265, F511_15547, F511_34100, F511_47707, F511_44629, F511_45054, F511_19503, F511_37843, F511_42869, F511_04313, F511_46054, F511_07663, F511_11028, F511_08078, F511_45438, F511_14040, F511_33772, F511_33595, F511_31735,
F511_43656, F511_39726, F511_37038, F511_02307, F511_19911, F511_27654, F511_15108, F511_37043, F511_22249, F511_16068, F511_15490, F511_29954, F511_18697, F511_02370, F511_07573, F511_22362, F511_14756, F511_27889, F511_04320, F511_29457, F511_12315, F511_32202, F511_34263, F511_04312, F511_28044,
F511_00322, F511_24081, F511_05105, F511_30206, F511_32482, F511_19575, F511_02359, F511_13572, F511_06276, F511_17192, F511_29437, F511_36580, F511_15912, F511_26303, F511_35735, F511_08509, F511_33247, F511_14254, F511_04315, F511_10132, F511_14463, F511_20051, F511_06434, F511_23173, F511_28555,
F511_24844, F511_19574, F511_43925, F511_20674, F511_24981, F511_26025, F511_39885, F511_34887, F511_19583, F511_15383, F511_37160, F511_21981, F511_18598, F511_25784, F511_24880, F511_08528, F511_03195, F511_20334, F511_04485, F511_25960, F511_44847, F511_05844, F511_23177, F511_16874, F511_24281,
F511_41674, F511_08084, F511_38420, F511_42666, F511_34985, F511_08052, F511_08527, F511_12648, F511_08504, F511_02373, F511_34348, F511_26918, F511_26410, F511_10601, F511_36808, F511_17242, F511_00998, F511_34785, F511_11436, F511_45358, F511_18238, F511_44388, F511_02293, F511_46095, F511_12752,
F511_31626, F511_03622, F511_02402, F511_38040, F511_24323, F511_18434, F511_08696, F511_14058, F511_29599, F511_43606, F511_47510, F511_05967, F511_06865, F511_04480, F511_29762, F511_02421, F511_02532, F511_14028, F511_05439, F511_26170, F511_22089, F511_22224, F511_09407, F511_45215, F511_34177,
F511_33574, F511_13450, F511_26224, F511_15256, F511_15548, F511_44341, F511_37538, F511_24275, F511_25995, F511_19508, F511_01111, F511_21686, F511_36224, F511_39095, F511_23346, F511_13187, F511_44545, F511_24495, F511_23902, F511_17311, F511_30563, F511_04316, F511_31105, F511_19421, F511_30816,
F511_12357, F511_05389, F511_39949, F511_42027, F511_39181, F511_23380, F511_40400, F511_04538, F511_35281, F511_17873, F511_34900, F511_27074, F511_07638, F511_12682, F511_12286, F511_34917, F511_36828, F511_27149, F511_25366, F511_07786, F511_04284, F511_19548, F511_41086, F511_05939, F511_27156,
F511_18969, F511_31708, F511_02348, F511_08080, F511_11981, F511_08694
